DUMP biosynthesis in Xylona heveae TC161

Class: Pyrimidine metabolism. Proteins placed by automatic annotation (unreviewed entries).

Sub-pathway: dUMP from dCTP (dUTP route)
Step 2 of 2: dUTP diphosphatase (EC 3.6.1.23). Genes: L228DRAFT_242291 (A0A165J8X4)
  dUTP + H2O = dUMP + diphosphate + H(+) [RHEA:10248]
